# Citrate cycle (TCA cycle) - Thermococcus kodakarensis
KEGG pathway tko00020
Organism: Thermococcus kodakarensis (Prokaryotes > Archaea > Methanobacteriota > Thermococcus)
Derived from the reference map by orthology, which does not show that the pathway is active here.
Class: Metabolism > Carbohydrate metabolism

Reactions
Isocitrate <=> 2-Oxoglutarate. Isocitrate + NAD+ <=> 2-Oxoglutarate + CO2 + NADH + H+ (R00709, EC 1.1.1.286). Catalysed by isocitrate--homoisocitrate dehydrogenase: TK0280.
2-Oxoglutarate <=> Succinyl-CoA. 2 Reduced ferredoxin + Succinyl-CoA + CO2 + 2 H+ <=> 2 Oxidized ferredoxin + 2-Oxoglutarate + CoA (R01197, EC 1.2.7.11, 1.2.7.3). Catalysed by 2-oxoglutarate/2-oxoacid ferredoxin oxidoreductase subunit alpha: TK1125, TK1130, TK0817; 2-oxoglutarate/2-oxoacid ferredoxin oxidoreductase subunit beta: TK1124, TK1129, TK0816; 2-oxoglutarate ferredoxin oxidoreductase subunit delta: TK1131; 2-oxoglutarate ferredoxin oxidoreductase subunit gamma: TK1123, TK1126.
Fumarate <=> (S)-Malate. (S)-Malate <=> Fumarate + H2O (R01082, EC 4.2.1.2). Catalysed by fumarate hydratase subunit alpha: TK1965; fumarate hydratase subunit beta: TK1964.
Pyruvate <=> Acetyl-CoA. 2 Reduced ferredoxin + Acetyl-CoA + CO2 + 2 H+ <=> 2 Oxidized ferredoxin + Pyruvate + CoA (R01196, EC 1.2.7.1, 1.2.7.11). Catalysed by pyruvate ferredoxin oxidoreductase alpha subunit: TK1983; pyruvate ferredoxin oxidoreductase beta subunit: TK1984; pyruvate ferredoxin oxidoreductase delta subunit: TK1982; 2-oxoglutarate/2-oxoacid ferredoxin oxidoreductase subunit alpha: TK1125, TK1130, TK0817; 2-oxoglutarate/2-oxoacid ferredoxin oxidoreductase subunit beta: TK1124, TK1129, TK0816; 2-oxoisovalerate/pyruvate ferredoxin oxidoreductase gamma subunit: TK1978.
Oxaloacetate => Phosphoenolpyruvate. GTP + Oxaloacetate <=> GDP + Phosphoenolpyruvate + CO2 (R00431, EC 4.1.1.32). Catalysed by phosphoenolpyruvate carboxykinase (GTP): TK1405.
Oxaloacetate => Phosphoenolpyruvate. ITP + Oxaloacetate <=> IDP + Phosphoenolpyruvate + CO2 (R00726, EC 4.1.1.32). Catalysed by phosphoenolpyruvate carboxykinase (GTP): TK1405.
Pyruvate => Oxaloacetate. ATP + Pyruvate + HCO3- <=> ADP + Orthophosphate + Oxaloacetate (R00344, EC 6.4.1.1). Catalysed by pyruvate carboxylase subunit B: TK0990.

Modules complete in this genome
Gluconeogenesis, oxaloacetate => fructose-6P (M00003)
Pyruvate oxidation, pyruvate => acetyl-CoA (M00307)
